3-dehydroquinate biosynthesis I

Organism: Chromochloris zofingiensis
Source: CzofingiensisCyc enzyme list, placed on PMN pathways by enzyme name (computationally predicted pathway/genome database)

Identifier: PWY-6164
Pathway class: 3-Dehydroquinate Biosynthesis
Part of: chorismate biosynthesis I
Linked pathways: D-erythrose 4-phosphate -> pentose phosphate pathway (non-oxidative branch); 3-dehydroquinate -> chorismate biosynthesis from 3-dehydroquinate; phosphoenolpyruvate -> Glycolysis
Evidence in the reference record: experimental

Summary (from the reference record of this pathway):
Chorismate is an intermediate in the synthesis of three amino acids: L-phenylalanine, L-tyrosine and L-tryptophan. In addition it is a precursor of folic acid, ubiquinone, menaquinone, and enterochelin [PMID 4200844]. Chorismate is synthesized from 3-dehydroquinate, which can be synthesized in different pathways in different organisms. In this pathway, which describes 3-dehydroquinate biosynthesis in bacteria, it is synthesized from the common central metabolism intermediate D-erythrose 4-phosphate in two steps. The pathway describes the first part of the shikimate pathway (see chorismate biosynthesis I), and is found in prokaryotes (mostly bacteria) and several eukaryotes, including ascomycete fungi, apicomplexans, plants and algae [PMID 16963634]. In Escherichia coli, the first reaction in the pathway is catalyzed by three separate enzymes, each of which is subject to feedback inhibition by one of the three amino acids that are synthesized from chorismate - L-phenylalanine, L-tyrosine and L-tryptophan. The enzyme subject to regulation by tryptophan (encoded by aroH) cannot be inhibited more than 60 percent, ensuring that sufficient enzymatic activity is present to permit synthesis of the other four metabolites synthesized from chorismate even in the presence of all three amino acids.

Steps:
1. phosphoenolpyruvate + D-erythrose 4-phosphate + H2O => 3-deoxy-D-arabino-heptulosonate 7-phosphate + phosphate (EC 2.5.1.54; DAHPSYN-RXN)
   enzyme: 3-deoxy-7-phosphoheptulonate synthase, encoded by Cz06g21120, Cz06g21110
2. 3-deoxy-D-arabino-heptulosonate 7-phosphate => 3-dehydroquinate + phosphate (EC 4.2.3.4; 3-DEHYDROQUINATE-SYNTHASE-RXN)
   enzyme: 3-dehydroquinate synthase, encoded by Cz08g15020

Genes (3): Cz06g21120, Cz06g21110, Cz08g15020
